A KEGG organism pathway
Organism: Dermabacter vaginalis (Prokaryotes > Bacteria > Actinomycetota > Dermabacter)
Derived from the reference map by orthology, which does not show that the pathway is active here.
Only part of this genome's gene assignments is listed here.

Reactions:
Chorismate => Anthranilate. Chorismate + L-Glutamine <=> Anthranilate + Pyruvate + L-Glutamate (R00986, EC 4.1.3.27). Catalysed by anthranilate synthase component I: DAD186_11700.

The pathway described above: Phenazine biosynthesis - Dermabacter vaginalis
KEGG pathway dva00405
Class: Metabolism > Biosynthesis of other secondary metabolites
